A KEGG organism pathway
Organism: Vibrio chagasii YSX05
Derived from the reference map by orthology, which does not show that the pathway is active here.
Only part of this genome's gene assignments is listed here.

Reaction sequence 1 (genes listed for only part of it)
Step 1: GMP => Guanosine. GMP + H2O <=> Guanosine + Orthophosphate (R01227, EC 3.1.3.5). Catalysed by 5'/3'-nucleotidase: surE (L0991_00225).
Step 2: Guanosine <=> Guanine. Guanosine + Orthophosphate <=> Guanine + alpha-D-Ribose 1-phosphate (R02147, EC 2.4.2.1). Catalysed by purine-nucleoside phosphorylase: deoD (L0991_00895), deoD (L0991_17785).
Step 3: Guanine => Xanthine. Reaction R01676.
Step 4: Xanthine => Urate. Reaction R02103 or R02107.

Further reactions
5-Phospho-alpha-D-ribose 1-diphosphate + L-Glutamine => 5-Phosphoribosylamine. 5-Phosphoribosylamine + Diphosphate + L-Glutamate <=> L-Glutamine + 5-Phospho-alpha-D-ribose 1-diphosphate + H2O (R01072, EC 2.4.2.14). Catalysed by amidophosphoribosyltransferase: purF (L0991_02270).
5'-Phosphoribosyl-N-formylglycinamide => 2-(Formamido)-N1-(5'-phosphoribosyl)acetamidine. ATP + 5'-Phosphoribosyl-N-formylglycinamide + L-Glutamine + H2O <=> ADP + Orthophosphate + 2-(Formamido)-N1-(5'-phosphoribosyl)acetamidine + L-Glutamate (R04463, EC 6.3.5.3). Catalysed by phosphoribosylformylglycinamidine synthase: purL (L0991_10230).
2-(Formamido)-N1-(5'-phosphoribosyl)acetamidine => Aminoimidazole ribotide. ATP + 2-(Formamido)-N1-(5'-phosphoribosyl)acetamidine <=> ADP + Orthophosphate + Aminoimidazole ribotide (R04208, EC 6.3.3.1). Catalysed by phosphoribosylformylglycinamidine cyclo-ligase: purM (L0991_01640).
1-(5'-Phosphoribosyl)-5-amino-4-imidazolecarboxamide => 1-(5'-Phosphoribosyl)-5-formamido-4-imidazolecarboxamide. 10-Formyltetrahydrofolate + 1-(5'-Phosphoribosyl)-5-amino-4-imidazolecarboxamide <=> Tetrahydrofolate + 1-(5'-Phosphoribosyl)-5-formamido-4-imidazolecarboxamide (R04560, EC 2.1.2.3). Catalysed by phosphoribosylaminoimidazolecarboxamide formyltransferase / IMP cyclohydrolase: purH (L0991_23170).
1-(5'-Phosphoribosyl)-5-formamido-4-imidazolecarboxamide <=> IMP. IMP + H2O <=> 1-(5'-Phosphoribosyl)-5-formamido-4-imidazolecarboxamide (R01127, EC 3.5.4.10). Catalysed by phosphoribosylaminoimidazolecarboxamide formyltransferase / IMP cyclohydrolase: purH.
IMP => Inosine. IMP + H2O <=> Inosine + Orthophosphate (R01126, EC 3.1.3.5). Catalysed by 5'/3'-nucleotidase: surE.
AMP => Adenosine. AMP + H2O <=> Adenosine + Orthophosphate (R00183, EC 3.1.3.5). Catalysed by 5'/3'-nucleotidase: surE.
Inosine <=> Hypoxanthine. Inosine + Orthophosphate <=> Hypoxanthine + alpha-D-Ribose 1-phosphate (R01863, EC 2.4.2.1). Catalysed by purine-nucleoside phosphorylase: deoD.
Allantoate <=> Urea. Allantoate + H2O <=> (S)-Ureidoglycolate + Urea (R02422, EC 3.5.3.4). Catalysed by allantoicase: alc (L0991_20345).
Xanthosine 5'-phosphate => GMP. ATP + Xanthosine 5'-phosphate + Ammonia <=> AMP + Diphosphate + GMP (R01230, EC 6.3.5.2). Catalysed by GMP synthase (glutamine-hydrolysing): guaA (L0991_10390).
Xanthosine 5'-phosphate => GMP. ATP + Xanthosine 5'-phosphate + L-Glutamine + H2O <=> AMP + Diphosphate + GMP + L-Glutamate (R01231, EC 6.3.5.2). Catalysed by GMP synthase (glutamine-hydrolysing): guaA.
1-(5'-Phosphoribosyl)-5-amino-4-imidazolecarboxamide <=> 5-Amino-4-imidazolecarboxyamide. 1-(5'-Phosphoribosyl)-5-amino-4-imidazolecarboxamide + Diphosphate <=> 5-Amino-4-imidazolecarboxyamide + 5-Phospho-alpha-D-ribose 1-diphosphate (R04378, EC 2.4.2.7). Catalysed by adenine phosphoribosyltransferase: apt (L0991_02295).
Hypoxanthine => IMP. IMP + Diphosphate <=> Hypoxanthine + 5-Phospho-alpha-D-ribose 1-diphosphate (R01132, EC 2.4.2.8). Catalysed by hypoxanthine phosphoribosyltransferase: hpt (L0991_00495).
Adenine <=> Deoxyadenosine. Deoxyadenosine + Orthophosphate <=> Adenine + 2-Deoxy-D-ribose 1-phosphate (R02557, EC 2.4.2.1). Catalysed by purine-nucleoside phosphorylase: deoD.
dAMP <=> Deoxyadenosine. dAMP + H2O <=> Deoxyadenosine + Orthophosphate (R02088, EC 3.1.3.5, 3.1.3.89). Catalysed by 5'/3'-nucleotidase: surE; 5'-deoxynucleotidase: yfbR (L0991_09035).
Deoxyinosine <=> Hypoxanthine. Deoxyinosine + Orthophosphate <=> Hypoxanthine + 2-Deoxy-D-ribose 1-phosphate (R02748, EC 2.4.2.1). Catalysed by purine-nucleoside phosphorylase: deoD.
AMP <=> Adenine. AMP + Diphosphate <=> Adenine + 5-Phospho-alpha-D-ribose 1-diphosphate (R00190, EC 2.4.2.7). Catalysed by adenine phosphoribosyltransferase: apt.
Adenosine <=> Adenine. Adenosine + Orthophosphate <=> Adenine + alpha-D-Ribose 1-phosphate (R01561, EC 2.4.2.1). Catalysed by purine-nucleoside phosphorylase: deoD.
Xanthine => Xanthosine 5'-phosphate. Xanthosine 5'-phosphate + Diphosphate <=> Xanthine + 5-Phospho-alpha-D-ribose 1-diphosphate (R02142, EC 2.4.2.8). Catalysed by hypoxanthine phosphoribosyltransferase: hpt.
Xanthosine 5'-phosphate => Xanthosine. Xanthosine 5'-phosphate + H2O <=> Xanthosine + Orthophosphate (R02719, EC 3.1.3.5). Catalysed by 5'/3'-nucleotidase: surE.
Xanthosine <=> Xanthine. Xanthosine + Orthophosphate <=> Xanthine + alpha-D-Ribose 1-phosphate (R02297, EC 2.4.2.1). Catalysed by purine-nucleoside phosphorylase: deoD.
ATP => AMP. ATP + H2O <=> AMP + Diphosphate (R00087, EC 3.6.1.9). Catalysed by nucleoside triphosphate diphosphatase: mazG (L0991_00190).
ATP => dATP. ATP + Formate <=> dATP + CO2 + H2O (R11634, EC 1.1.98.6). Catalysed by ribonucleoside-triphosphate reductase (formate): nrdD (L0991_15630).
Guanine => GMP. GMP + Diphosphate <=> Guanine + 5-Phospho-alpha-D-ribose 1-diphosphate (R01229, EC 2.4.2.8). Catalysed by hypoxanthine phosphoribosyltransferase: hpt.
dGMP <=> Deoxyguanosine. dGMP + H2O <=> Deoxyguanosine + Orthophosphate (R01968, EC 3.1.3.5, 3.1.3.89). Catalysed by 5'/3'-nucleotidase: surE; 5'-deoxynucleotidase: yfbR.
Deoxyguanosine <=> Guanine. Deoxyguanosine + Orthophosphate <=> Guanine + 2-Deoxy-D-ribose 1-phosphate (R01969, EC 2.4.2.1). Catalysed by purine-nucleoside phosphorylase: deoD.
GTP => GMP. GTP + H2O <=> GMP + Diphosphate (R00426, EC 3.6.1.9). Catalysed by nucleoside triphosphate diphosphatase: mazG.
GTP => Guanosine 3'-diphosphate 5'-triphosphate. ATP + GTP <=> AMP + Guanosine 3'-diphosphate 5'-triphosphate (R00429, EC 2.7.6.5). Catalysed by GTP pyrophosphokinase: relA (L0991_00185); GTP diphosphokinase / guanosine-3',5'-bis(diphosphate) 3'-diphosphatase: spoT (L0991_12680).
Guanosine 3',5'-bis(diphosphate) <=> GDP. Guanosine 3',5'-bis(diphosphate) + H2O <=> GDP + Diphosphate (R00336, EC 3.1.7.2). Catalysed by GTP diphosphokinase / guanosine-3',5'-bis(diphosphate) 3'-diphosphatase: spoT.
GTP => dGTP. GTP + Formate <=> dGTP + CO2 + H2O (R11633, EC 1.1.98.6). Catalysed by ribonucleoside-triphosphate reductase (formate): nrdD.
ITP => IMP. ITP + H2O <=> IMP + Diphosphate (R00720, EC 3.6.1.66, 3.6.1.8). Catalysed by nucleoside triphosphate diphosphatase: mazG.
ADP-ribose => D-Ribose 5-phosphate. ADP-ribose + H2O <=> AMP + D-Ribose 5-phosphate (R01054, EC 3.6.1.-). Catalysed by ADP compounds hydrolase: nudE (L0991_12740).
alpha-D-Ribose 1-phosphate <=> D-Ribose 5-phosphate (R01057, EC 5.4.2.2, 5.4.2.7). Catalysed by phosphoglucomutase: pgm (L0991_01985); phosphopentomutase: L0991_00890.
3'-AMP => Adenosine. 3'-AMP + H2O <=> Adenosine + Orthophosphate (R01562, EC 3.1.3.6). Catalysed by 5'/3'-nucleotidase: surE.
Guanosine 3'-phosphate => Guanosine. Guanosine 3'-phosphate + H2O <=> Guanosine + Orthophosphate (R02148, EC 3.1.3.6). Catalysed by 5'/3'-nucleotidase: surE.
Sulfate => Adenylyl sulfate. ATP + Sulfate <=> Diphosphate + Adenylyl sulfate (R00529, EC 2.7.7.4). Catalysed by sulfate adenylyltransferase subunit 2: cysD (L0991_12275), cysD (L0991_22390).
Adenylyl sulfate => 3'-Phosphoadenylyl sulfate. ATP + Adenylyl sulfate <=> ADP + 3'-Phosphoadenylyl sulfate (R00509, EC 2.7.1.25). Catalysed by adenylylsulfate kinase: cysC (L0991_22375).

The pathway described above: Purine metabolism - Vibrio chagasii YSX05
KEGG pathway vcg00230
Class: Metabolism > Nucleotide metabolism

Modules complete in this genome
De novo purine biosynthesis, PRPP + glutamine => IMP (M00048)
